Menaquinone biosynthesis in Corynebacterium urealyticum DSM 7109

Class: Quinol/quinone metabolism. Proteins placed by automatic annotation (unreviewed entries).

Sub-pathway: menaquinol from 1,4-dihydroxy-2-naphthoate
Step 1 of 2: 1,4-dihydroxy-2-naphthoate polyprenyltransferase (EC 2.5.1.74). Genes: menA (cu0245, B1VEL6)
  an all-trans-polyprenyl diphosphate + 1,4-dihydroxy-2-naphthoate + H(+) = a 2-demethylmenaquinol + CO2 + diphosphate [RHEA:26478]

Not placed at a step:
Member: o-succinylbenzoate synthase (EC 4.2.1.113). Genes: menC (cu0256, B1VEM6)
  (1R,6R)-6-hydroxy-2-succinyl-cyclohexa-2,4-diene-1-carboxylate = 2-succinylbenzoate + H2O [RHEA:10196]
Member: 2-succinyl-5-enolpyruvyl-6-hydroxy-3-cyclohexene-1-carboxylic-acid synthase (EC 2.2.1.9). Genes: menD (cu0260, B1VEN1)
  isochorismate + 2-oxoglutarate + H(+) = 5-enolpyruvoyl-6-hydroxy-2-succinyl-cyclohex-3-ene-1-carboxylate + CO2 [RHEA:25593]
Member: 1,4-dihydroxy-2-naphthoyl-CoA synthase (EC 4.1.3.36). Genes: menB (cu0255, B1VEM7)
  2-succinylbenzoyl-CoA + H(+) = 1,4-dihydroxy-2-naphthoyl-CoA + H2O [RHEA:26562]
